Heme A biosynthesis in Aurantiacibacter marinus

Class: Porphyrin-containing compound metabolism. Proteins placed by automatic annotation (unreviewed entries).

Sub-pathway: heme A from heme O
Step 1 of 1: heme a synthase (EC 1.17.99.9). Genes: ctaA (AAV99_04080, A0A0H0XT95)
  Fe(II)-heme o + 2 A + H2O = Fe(II)-heme a + 2 AH2 [RHEA:63388]
